One subsystem of 2315334.3 (emmamglass/ProbioticsAndWomensHealth), a genome-scale metabolic model of Helicobacter burdigaliensis: 18 reactions and 18 genes.
The model file names no subsystems; reactions are grouped by the subsystem or pathway that their identifiers have in BiGG, VMH, KEGG or MetaCyc, so a group may be only a fragment of its pathway.
Gene identifiers with a prefix, such as had:CDV25_03825, appear to be sequence matches in KEGG and can belong to other species.

1. Homoserine O-Succinyltransferase, EC 2.3.1.46
   Succinyl-CoA + L-Homoserine => O-Succinyl-L-homoserine + CoA  (cytosol)
   Genes: had:CDV25_03825

2. Acetyl-CoA:L-homoserine O-acetyltransferase, EC 2.3.1.31
   Acetyl-CoA + L-Homoserine => CoA + O-Acetyl-L-homoserine  (cytosol)
   Genes: had:CDV25_03825

3. O-Acetyl-L-Homoserine:Hydrogen Sulfide S-(3-Amino-3-Carboxypropyl)Transferase, EC 2.5.1.49, 4.2.99.10
   O-Acetyl-L-homoserine + H2S => Homocysteine + Acetate  (cytosol)
   Genes: hty:BN2458_PEG1587 or bko:CKF48_03020

4. 5-Methyltetrahydrofolate:L-homocysteine S-methyltransferase, EC 2.1.1.13
   5-Methyltetrahydrofolate + Homocysteine <=> L-Methionine + Tetrahydrofolate  (cytosol)
   Genes: had:CDV25_03440 or daa:AKL17_2636

5. Methionine Adenosyltransferase, EC 2.5.1.6
   H2O + ATP + L-Methionine => Phosphate + PPi + S-Adenosyl-L-methionine + H+  (cytosol)
   Genes: had:CDV25_05595

6. DNA (cytosine-5-)-methyltransferase, EC 2.1.1.37
   DNA cytosine + S-Adenosyl-L-methionine <=> DNA 5-methylcytosine + S-Adenosyl-homocysteine + H+  (cytosol)
   Genes: ank:AnaeK_3948 or echg:FY206_05140

7. S-Adenosyl-L-homocysteine homocysteinylribohydrolase, EC 3.2.2.9
   H2O + S-Adenosyl-homocysteine <=> S-Ribosylhomocysteine + Adenine  (cytosol)
   Genes: had:CDV25_07535

8. 5'-methylthioadenosine nucleosidase, EC 3.2.2.16, 3.2.2.9
   H2O + 5-Methylthioadenosine <=> 5-Methylthio-D-ribose + Adenine  (cytosol)
   Genes: had:CDV25_07535

9. S-(5-deoxy-D-ribos-5-yl)-L-homocysteine homocysteine-lyase[(4S)-4,5-dihydroxypentan-2,3-dione-forming], EC 4.4.1.21
   S-Ribosylhomocysteine => N-(3-Oxododecanoyl)homoserine lactone + Homocysteine  (cytosol)
   Genes: had:CDV25_05365

10. Serine Acetyltransferase, EC 2.3.1.30
   Acetyl-CoA + L-Serine <=> CoA + O-Acetyl-L-serine  (cytosol)
   Genes: had:CDV25_03415

11. Cysteine Synthase, EC 2.5.1.47, 2.5.1.65
   H2S + O-Acetyl-L-serine => Acetate + L-Cysteine  (cytosol)
   Genes: had:CDV25_00700 or cbut:ATN24_11125 or csr:Cspa_c17650

12. CGT, EC 2.6.1.1, 2.6.1.3
   Mercaptopyruvate + L-Glutamate <=> 2-Oxoglutarate + L-Cysteine  (cytosol)
   Genes: had:CDV25_02840

13. L-Cysteate:2-oxoglutarate aminotransferase, EC 2.6.1.1
   L-Cysteate + 2-Oxoglutarate <=> L-Glutamate + 3-Sulfopyruvate  (cytosol)
   Genes: had:CDV25_02840

14. 3-Sulfino-L-Alanine:2-Oxoglutarate Aminotransferase, EC 2.6.1.1
   3-Sulfinoalanine + 2-Oxoglutarate <=> 3-Sulfinopyruvate + L-Glutamate  (cytosol)
   Genes: had:CDV25_02840

15. (R)-2-hydroxyacid:NAD+ oxidoreductase, EC 1.1.1.272, 1.1.1.337
   (2R)-3-Sulfolactate + NAD <=> 3-Sulfopyruvate + NADH + H+  (cytosol)
   Genes: had:CDV25_02115

16. 5-Methylthio-5-deoxy-D-ribose-1-phosphate ketol-isomerase, EC 5.3.1.23
   methylthioribose-1-phosphate <=> methylthioribulose-1-phosphate  (cytosol)
   Genes: aae:aq_2114

17. Putrescine Aminopropyltransferase, EC 2.5.1.16
   Putrescine + S-Adenosylmethioninamine <=> Spermidine + H+ + 5-Methylthioadenosine  (cytosol)
   Genes: had:CDV25_09600

18. S-Adenosylmethioninamine:Spermidine 3-Aminopropyltransferase, EC 2.5.1.16, 2.5.1.22
   Spermine + H+ + 5-Methylthioadenosine <=> Spermidine + S-Adenosylmethioninamine  (cytosol)
   Genes: had:CDV25_09600

Subsystem: Cysteine and methionine metabolism